Riboflavin biosynthesis in Dyella solisilvae

Class: Cofactor biosynthesis. Proteins placed by automatic annotation (unreviewed entries).

Sub-pathway: 2-hydroxy-3-oxobutyl phosphate from D-ribulose 5-phosphate
Step 1 of 1: 3,4-dihydroxy-2-butanone-4-phosphate synthase (EC 4.1.99.12). Genes: ribB (DVT68_05585, A0A370KCW2)
  D-ribulose 5-phosphate = (2S)-2-hydroxy-3-oxobutyl phosphate + formate + H(+) [RHEA:18457]

Sub-pathway: 5-amino-6-(D-ribitylamino)uracil from GTP
Step 2 of 4: diaminohydroxyphosphoribosylaminopyrimidine deaminase (EC 3.5.4.26); 5-amino-6-(5-phosphoribosylamino)uracil reductase (EC 1.1.1.193). Genes: ribD (DVT68_05600, A0A370KE10)
  2,5-diamino-6-hydroxy-4-(5-phosphoribosylamino)-pyrimidine + H2O + H(+) = 5-amino-6-(5-phospho-D-ribosylamino)uracil + NH4(+) [RHEA:21868]
  5-amino-6-(5-phospho-D-ribitylamino)uracil + NADP(+) = 5-amino-6-(5-phospho-D-ribosylamino)uracil + NADPH + H(+) [RHEA:17845]

Sub-pathway: riboflavin from 2-hydroxy-3-oxobutyl phosphate and 5-amino-6-(D-ribitylamino)uracil
Step 1 of 2: 6,7-dimethyl-8-ribityllumazine synthase (EC 2.5.1.78). Genes: ribH (DVT68_05575, A0A370KC89)
  (2S)-2-hydroxy-3-oxobutyl phosphate + 5-amino-6-(D-ribitylamino)uracil = 6,7-dimethyl-8-(1-D-ribityl)lumazine + phosphate + 2 H2O + H(+) [RHEA:26152]
